Organism: Paraburkholderia rhizosphaerae. Proteins placed by automatic annotation (unreviewed entries).

Sub-pathway: acetoacetate and fumarate from L-phenylalanine
Step 4 of 6: homogentisate 1,2-dioxygenase (EC 1.13.11.5). Genes: hmgA (BX592_12528, A0A4V3HDB9)
  homogentisate + O2 = 4-maleylacetoacetate + H(+) [RHEA:15449]

Not placed at a step:
Other members. Genes: BX592_12529 (A0A4R8LCV9), BX592_10181 (A0A4R8M054)

Pathway: L-phenylalanine degradation (amino-acid degradation) in Paraburkholderia rhizosphaerae.
